Polyprenyl Metabolism in Saccharomonospora saliphila YIM 90502
Subsystem of EMBL GEMs Saccharomonospora saliphila YIM 90502, a genome-scale metabolic model of Saccharomonospora saliphila YIM 90502. It holds 4 reactions and 1 gene.
The model file names no subsystems; reactions are grouped by the subsystem or pathway that their identifiers have in BiGG, VMH, KEGG or MetaCyc, so a group may be only a fragment of its pathway.

1. DCPDPS
   Farnesyl diphosphate + 7 Isopentenyl diphosphate → 7 Diphosphate + (E,E,E,E,E,E,E,Z,Z) Decaprenyl diphosphate  (cytosol)

2. UDPDPS2
   Isopentenyl diphosphate + (E,E,E,E,E,E,E,Z,Z) Decaprenyl diphosphate → Diphosphate + Undecaprenyl diphosphate  (cytosol)
   Genes: WP_028661835.1

3. Decaprenyl synthase (DPPS), EC 2.5.1.91
   Farnesyl diphosphate + 7 Isopentenyl diphosphate → 7 Diphosphate + All trans Decaprenyl diphosphate  (cytosol)

4. Undecaprenyl-diphosphate synthase (UDPDPS)
   Isopentenyl diphosphate + All trans Decaprenyl diphosphate → Diphosphate + Undecaprenyl diphosphate  (cytosol)
   Genes: WP_028661835.1